L-lysine degradation via saccharopine pathway in Flavobacterium arcticum

Class: Amino-acid degradation. Proteins placed by automatic annotation (unreviewed entries).

Sub-pathway: glutaryl-CoA from L-lysine
Step 6 of 6: dihydrolipoyllysine-residue succinyltransferase (EC 2.3.1.61). Genes: DVK85_04345 (A0A345HA92)
  N(6)-[(R)-dihydrolipoyl]-L-lysyl-[protein] + succinyl-CoA = N(6)-[(R)-S(8)-succinyldihydrolipoyl]-L-lysyl-[protein] + CoA [RHEA:15213]
